Clusters of the STRING functional association network
Organism: Streptomyces seoulensis

Mixed, incl. DNA-binding HTH domain, TetR-type, conserved site, and Tetratricopeptide-like helical domain superfamily: D0Z67_07950, D0Z67_07940, D0Z67_07935, D0Z67_07930, D0Z67_07925
Mixed, incl. Virulence activator alpha C-term, and SnoaL-like domain: D0Z67_01565, D0Z67_01560, D0Z67_01555, D0Z67_22630, D0Z67_22635
Mixed, incl. Tyrosine metabolism, and 3Fe-4S: GCA_000725795_00278, D0Z67_14175, D0Z67_05500, D0Z67_05495, D0Z67_05490, hmgA, D0Z67_05480, D0Z67_05475, D0Z67_11760, D0Z67_11755, D0Z67_19070, D0Z67_19075, D0Z67_19080, D0Z67_20825, D0Z67_20830, hppD, D0Z67_10790, fahA, D0Z67_23970, D0Z67_23965, D0Z67_23960
Mixed, incl. Tyrosine metabolism, and Acyl-CoA desaturase: D0Z67_05500, D0Z67_05495, D0Z67_05490, hmgA, D0Z67_05480, D0Z67_05475, D0Z67_11760, D0Z67_11755, D0Z67_20825, D0Z67_20830, hppD, D0Z67_10790, fahA, D0Z67_23970, D0Z67_23965, D0Z67_23960
Mixed, incl. Tyrosine catabolic process, and Fumarylacetoacetase-like, C-terminal: D0Z67_05495, D0Z67_05490, hmgA, D0Z67_05480, D0Z67_05475, hppD, D0Z67_10790, fahA
Mixed, incl. Transmembrane secretion effector, and Fumarylacetoacetase-like, C-terminal: D0Z67_20825, D0Z67_20830, D0Z67_23970, D0Z67_23965, D0Z67_23960
Mixed, incl. 3Fe-4S, and FR47-like protein: GCA_000725795_00278, D0Z67_14175, D0Z67_19070, D0Z67_19075, D0Z67_19080
Mostly uncharacterized, incl. Cell motility, and 2OG-Fe(II) oxygenase superfamily: D0Z67_27615, D0Z67_27620, D0Z67_02250, GCA_000725795_02048, D0Z67_00625, D0Z67_00620, D0Z67_00615, D0Z67_00610, D0Z67_00605, D0Z67_25830, D0Z67_25825, D0Z67_25820, D0Z67_27080, D0Z67_02760, D0Z67_02765, D0Z67_02770
Mixed, incl. Polyketide cyclase/dehydrase-like ORF3, and Acetoacetate decarboxylase domain superfamily: D0Z67_25830, D0Z67_25825, D0Z67_25820, D0Z67_02760, D0Z67_02765, D0Z67_02770
Mixed, incl. 2OG-Fe(II) oxygenase superfamily, and Uncharacterised conserved protein UCP036654: D0Z67_00625, D0Z67_00620, D0Z67_00615, D0Z67_00610, D0Z67_00605
Mostly uncharacterized, incl. Purine nucleobase metabolic process, and Formate metabolic process: D0Z67_15540, D0Z67_15530, D0Z67_15260, D0Z67_04170, D0Z67_11465, D0Z67_11460, D0Z67_11455, D0Z67_11450, D0Z67_11445, D0Z67_11440, D0Z67_11435, hutU, D0Z67_11420, D0Z67_11415, hutI, D0Z67_02720, D0Z67_02280, D0Z67_01630, D0Z67_01010, hutH, D0Z67_25725, D0Z67_10505, D0Z67_10510, D0Z67_23440, D0Z67_23445, D0Z67_23450, D0Z67_23455, D0Z67_23460, D0Z67_23500, D0Z67_23505, D0Z67_23510, D0Z67_23515, uraD, uraH, pucL, D0Z67_23535, D0Z67_23635, allB, alc, D0Z67_10825, D0Z67_10830, D0Z67_10835, D0Z67_27185, D0Z67_27180, D0Z67_22295, D0Z67_23905, D0Z67_23900, hydA, D0Z67_23890, D0Z67_23885, D0Z67_23880, D0Z67_23875, GCA_000725795_05547, D0Z67_23865, map-3, D0Z67_00030
Mixed, incl. Purine nucleobase metabolic process, and Molybdopterin dehydrogenase, FAD-binding: D0Z67_02280, D0Z67_01630, D0Z67_23440, D0Z67_23445, D0Z67_23450, D0Z67_23455, D0Z67_23500, D0Z67_23505, D0Z67_23510, D0Z67_23515, uraD, uraH, pucL, D0Z67_23535, D0Z67_23635, allB, alc, D0Z67_10825, D0Z67_10830, D0Z67_10835, D0Z67_27185, D0Z67_27180, D0Z67_23905, D0Z67_23900, hydA, D0Z67_23890, D0Z67_23885, D0Z67_23880, D0Z67_23875, GCA_000725795_05547, D0Z67_23865, map-3, D0Z67_00030
Mixed, incl. Purine nucleobase metabolic process, and Molybdopterin dehydrogenase, FAD-binding: D0Z67_02280, D0Z67_01630, D0Z67_23440, D0Z67_23445, D0Z67_23450, D0Z67_23455, D0Z67_23510, D0Z67_23515, uraD, uraH, pucL, D0Z67_23535, D0Z67_23635, allB, alc, D0Z67_10825, D0Z67_10830, D0Z67_10835, D0Z67_27185, D0Z67_27180
[2Fe-2S]-binding, and Molybdopterin dehydrogenase, FAD-binding: D0Z67_23440, D0Z67_23445, D0Z67_23450, D0Z67_23455, D0Z67_23635, D0Z67_10825, D0Z67_10830, D0Z67_10835, D0Z67_27185, D0Z67_27180
Mixed, incl. CO dehydrogenase flavoprotein, C-terminal domain superfamily, and [2Fe-2S]-binding: D0Z67_23440, D0Z67_23445, D0Z67_23450, D0Z67_23455, D0Z67_23635
Mixed, incl. Purine metabolism, and HTH domain: D0Z67_23510, D0Z67_23515, uraD, uraH, pucL, D0Z67_23535
Mixed, incl. Amidase activity, and Amidase, carbamoylase-type: D0Z67_23905, D0Z67_23900, hydA, D0Z67_23890, D0Z67_23885, D0Z67_23880, D0Z67_23875, GCA_000725795_05547, D0Z67_23865, map-3, D0Z67_00030
Mixed, incl. Gamma-aminobutyric acid metabolic process, and Protein initiator methionine removal: D0Z67_23885, D0Z67_23880, D0Z67_23875, GCA_000725795_05547, D0Z67_23865, map-3
Mixed, incl. Formate metabolic process, and LysE type translocator: D0Z67_15540, D0Z67_15530, D0Z67_15260, D0Z67_04170, D0Z67_11465, D0Z67_11460, D0Z67_11455, D0Z67_11450, D0Z67_11445, D0Z67_11440, D0Z67_11435, hutU, D0Z67_11420, D0Z67_11415, hutI, D0Z67_02720, D0Z67_01010, hutH, D0Z67_25725, D0Z67_10505, D0Z67_10510, D0Z67_23460, D0Z67_22295
Mixed, incl. Formate metabolic process, and Amidase, carbamoylase-type: D0Z67_15540, D0Z67_15530, D0Z67_15260, D0Z67_04170, D0Z67_11450, D0Z67_11445, D0Z67_11440, D0Z67_11435, hutU, D0Z67_11420, D0Z67_11415, hutI, D0Z67_01010, hutH, D0Z67_25725, D0Z67_10505, D0Z67_10510, D0Z67_22295
Mixed, incl. Formate metabolic process, and Amidase, carbamoylase-type: D0Z67_15260, D0Z67_11450, D0Z67_11445, D0Z67_11440, D0Z67_11435, hutU, D0Z67_11420, D0Z67_11415, hutI, D0Z67_01010, hutH, D0Z67_25725
Mixed, incl. Amidase, carbamoylase-type, and Amidohydrolase family: D0Z67_11450, D0Z67_11445, D0Z67_11440, D0Z67_11435, D0Z67_11420, D0Z67_11415
Formate metabolic process: D0Z67_15260, hutU, hutI, D0Z67_01010, hutH, D0Z67_25725
Mixed, incl. Cell killing, and Thioesterase domain: D0Z67_15540, D0Z67_15530, D0Z67_04170, D0Z67_10505, D0Z67_10510, D0Z67_22295
LysE type translocator, and Purine-cytosine permease Fcy2/21/22: D0Z67_11465, D0Z67_11460, D0Z67_11455, D0Z67_02720, D0Z67_23460
Mostly uncharacterized, incl. Purine-cytosine permease Fcy2/21/22, and Immune inhibitor A peptidase M6: D0Z67_01610, D0Z67_01605, D0Z67_01600, D0Z67_18030, D0Z67_18025, D0Z67_18010, D0Z67_17985, D0Z67_17980, D0Z67_17975, D0Z67_17970, D0Z67_17965, D0Z67_17960, D0Z67_21040, D0Z67_21045, D0Z67_10745, D0Z67_10750, D0Z67_10755
Mixed, incl. Protein carboxylation, and Nuclease, putative, TT1808: D0Z67_17985, D0Z67_17980, D0Z67_17975, D0Z67_17970, D0Z67_17965
Purine-cytosine permease Fcy2/21/22, and SseB protein N-terminal domain: D0Z67_01610, D0Z67_01605, D0Z67_01600, D0Z67_21040, D0Z67_21045
Mostly uncharacterized, incl. Pirin, and Transmembrane protein TqsA-like: D0Z67_15115, D0Z67_15110, D0Z67_15105, D0Z67_15100, D0Z67_15095, apeB, D0Z67_15085, D0Z67_27510, D0Z67_27515, D0Z67_04095, D0Z67_01020, D0Z67_01015, D0Z67_01005, D0Z67_01000, D0Z67_18675, D0Z67_18680, D0Z67_18685, D0Z67_26055, def-3, D0Z67_26370, D0Z67_06790, D0Z67_06800
Mixed, incl. Tetratricopeptide repeat, and Pirin: D0Z67_27510, D0Z67_27515, D0Z67_04095, D0Z67_01020, D0Z67_01015, D0Z67_01005, D0Z67_01000, D0Z67_18675, D0Z67_18680, D0Z67_18685, D0Z67_26055, def-3, D0Z67_26370, D0Z67_06790, D0Z67_06800
Mixed, incl. Pirin, and Peptide deformylase: D0Z67_27515, D0Z67_01005, D0Z67_01000, def-3, D0Z67_26370
Mixed, incl. PAC2 family, and PhoH-like protein: D0Z67_04095, D0Z67_18675, D0Z67_18680, D0Z67_18685, D0Z67_26055, D0Z67_06790, D0Z67_06800
Mixed, incl. Pirin, and Acyl-CoA dehydrogenase, C-terminal domain: D0Z67_15105, D0Z67_15100, D0Z67_15095, apeB, D0Z67_15085
Mixed, incl. UbiC transcription regulator-associated, and AhpD-like: D0Z67_27485, D0Z67_27490, D0Z67_05435, soxR, D0Z67_05010, D0Z67_12350, D0Z67_11500, D0Z67_11345, D0Z67_11250, D0Z67_01810, D0Z67_01305, D0Z67_17855, D0Z67_17850, D0Z67_25555, D0Z67_25550, D0Z67_25545, D0Z67_25325, D0Z67_24850, D0Z67_03400, D0Z67_03405, D0Z67_03410, D0Z67_03415, D0Z67_26755, D0Z67_26760, D0Z67_09625, D0Z67_09630, D0Z67_09895, D0Z67_09900, D0Z67_09920, D0Z67_09925, D0Z67_09930, D0Z67_23705, D0Z67_15700, D0Z67_21905, D0Z67_24405
Mixed, incl. AhpD-like, and RmlC-like jelly roll fold: D0Z67_27485, D0Z67_27490, D0Z67_05010, D0Z67_12350, D0Z67_11500, D0Z67_11250, D0Z67_01810, D0Z67_17855, D0Z67_17850, D0Z67_25555, D0Z67_25550, D0Z67_25545, D0Z67_25325, D0Z67_24850, D0Z67_03400, D0Z67_03405, D0Z67_03410, D0Z67_03415, D0Z67_23705, D0Z67_15700, D0Z67_21905, D0Z67_24405
Mixed, incl. AhpD-like, and AraC-like ligand binding domain: D0Z67_05010, D0Z67_12350, D0Z67_11250, D0Z67_01810, D0Z67_17855, D0Z67_17850, D0Z67_24850, D0Z67_03400, D0Z67_03405, D0Z67_03410, D0Z67_03415, D0Z67_23705, D0Z67_15700, D0Z67_21905, D0Z67_24405
AhpD-like, and Adenylosuccinate lyase C-terminus: D0Z67_12350, D0Z67_11250, D0Z67_01810, D0Z67_23705, D0Z67_21905
Excinuclease ABC activity: mfd, D0Z67_02055, uvrB, uvrC, uvrA, uvrB-2, D0Z67_21300
Mixed, incl. Alkylhydroperoxidase AhpD core, and Serine aminopeptidase, S33: D0Z67_17855, D0Z67_17850, D0Z67_03400, D0Z67_03405, D0Z67_03410, D0Z67_03415, D0Z67_15700
Mixed, incl. AraC-binding-like domain, and CDP-diacylglycerol metabolic process: D0Z67_27485, D0Z67_27490, D0Z67_11500, D0Z67_25555, D0Z67_25550, D0Z67_25545, D0Z67_25325
